Organism: Oropetium thomaeum
Source: MapMan bin assignment (PLAZA 5.0)

Bifunctional molybdopterin adenylyltransferase and molybdenumtransferase (1):
Ot_Chr6_g01964

MapMan bin: Coenzyme metabolism > molybdenum cofactor biosynthesis > molybdenum ion insertion
Identifier: 7.1.3
Parent bin: Coenzyme metabolism > molybdenum cofactor biosynthesis
Child terms with annotated genes: Coenzyme metabolism > molybdenum cofactor biosynthesis > molybdenum ion insertion > bifunctional molybdopterin adenylyltransferase and molybdenumtransferase (CNX1) (1)
